Purine nucleoside salvage in Roseibium aggregatum

Class: Purine metabolism. Proteins placed by automatic annotation (unreviewed entries).

Other members. Genes: xapA (LAL4801_03067, A0A0M6Y3E4)
